Organism: Marilutibacter alkalisoli. Proteins placed by automatic annotation (unreviewed entries).

Sub-pathway: CoA from (R)-pantothenate
Step 1 of 5: pantothenate kinase (EC 2.7.1.33). Genes: coaX (FKV23_14210, A0A514BUN7)
  (R)-pantothenate + ATP = (R)-4'-phosphopantothenate + ADP + H(+) [RHEA:16373]
Step 4 of 5: pantetheine-phosphate adenylyltransferase (EC 2.7.7.3). Genes: coaD (FKV23_04665, A0A514BQ09)
  (R)-4'-phosphopantetheine + ATP + H(+) = 3'-dephospho-CoA + diphosphate [RHEA:19801]
Step 5 of 5: dephospho-CoA kinase (EC 2.7.1.24). Genes: coaE (FKV23_13260, A0A514BU71)
  3'-dephospho-CoA + ATP = ADP + CoA + H(+) [RHEA:18245]

Pathway: coenzyme A biosynthesis (cofactor biosynthesis) in Marilutibacter alkalisoli.
